beta-Alanine metabolism in unclassified Bacteroides (metagenomic species pangenome msp_0658)
Subsystem of Gut microbiome atlas model msp_0658, a genome-scale metabolic model of unclassified Bacteroides (metagenomic species pangenome msp_0658). It holds 3 reactions.
The model file names no subsystems; reactions are grouped by the subsystem or pathway that their identifiers have in BiGG, VMH, KEGG or MetaCyc, so a group may be only a fragment of its pathway.

1. L-Aspartate 1-carboxy-lyase (rxn00346), EC 4.1.1.11, 4.1.1.15
   L-Aspartate + H+ → CO2 + beta-Alanine  (cytosol)

2. (R)-Pantoate:beta-alanine ligase (AMP-forming) (rxn01791), EC 6.3.2.1
   ATP + beta-Alanine + Pantoate → PPi + AMP + PAN  (cytosol)

3. Propanoyl-CoA:(acceptor) 2,3-oxidoreductase (rxn00673), EC 1.3.99.3
   Acrylyl-CoA + FADH2 → FAD + Propionyl-CoA  (cytosol)